# Atrazine degradation - Mameliella alba
KEGG pathway malu00791
Organism: Mameliella alba (Prokaryotes > Bacteria > Alphaproteobacteria > Mameliella)
Genes are placed on KEGG's reference pathway by orthology. The organism may not use every step.
Class: Metabolism > Xenobiotics biodegradation and metabolism

Reactions
  Urea => CO2. Urea + H2O <=> CO2 + 2 Ammonia (R00131, EC 3.5.1.5). Catalysed by urease subunit beta: ureB (KU6B_43920); urease subunit gamma: ureA (KU6B_43940).
  Urea => HCO3-. Urea + 2 H2O <=> HCO3- + 2 Ammonia (R13420, EC 3.5.1.5). Catalysed by urease subunit beta: ureB; urease subunit gamma: ureA.
  Biuret => Urea-1-carboxylate. Biuret + H2O <=> Urea-1-carboxylate + Ammonia (R05563, EC 3.5.1.84). Catalysed by biuret amidohydrolase: KU6B_05590, KU6B_29330.
